Gut microbiome atlas model msp_0575, a genome-scale metabolic model of [Eubacteriaceae] bacterium CHKCI004 & [Eubacterium] sp. An3 (metagenomic species pangenome msp_0575): subsystems with one or two reactions
The model file names no subsystems; reactions are grouped by the subsystem or pathway that their identifiers have in BiGG, VMH, KEGG or MetaCyc, so a group may be only a fragment of its pathway.

(aminomethyl)phosphonate degradation
- H2O + PPi -> 2 Phosphate + 2 H+ in the cytosol. Pyrophosphate phosphohydrolase (EC 3.6.1.1), no gene assigned.

Taurine and hypotaurine metabolism
- Phosphate + Acetyl-CoA + H+ <-> CoA + Acetylphosphate in the cytosol. Acetyl-CoA:orthophosphate acetyltransferase (EC 2.3.1.8), no gene assigned.
- ADP + Acetylphosphate -> ATP + Acetate + H+ in the cytosol. ATP:acetate phosphotransferase (EC 2.7.2.1, 2.7.2.15), no gene assigned.

glucose and glucose-1-phosphate degradation
- H2O + Glucose-1-phosphate -> Phosphate + D-Glucose + H+ in the cytosol. D-Glucose-1-phosphate phosphohydrolase (EC 3.1.3.10), no gene assigned.

D-Alanine metabolism
- L-Alanine <-> D-Alanine in the cytosol. L-Alanine racemase (EC 5.1.1.1), no gene assigned.
- ATP + 2 D-Alanine -> ADP + Phosphate + H+ + Ala-Ala in the cytosol. D-AlanineD-Alanine ligase (ADP-forming) (EC 6.3.2.4), no gene assigned.

Synthesis and degradation of ketone bodies
- HMG-CoA <-> Acetyl-CoA + Acetoacetate in the cytosol. (S)-3-Hydroxy-3-methylglutaryl-CoA acetoacetate-lyase (EC 4.1.3.4), no gene assigned.
- Succinyl-CoA + Acetoacetate <-> Succinate + Acetoacetyl-CoA in the cytosol. Succinyl-CoA:3-oxo-acid CoA-transferase (EC 2.8.3.5), no gene assigned.

superpathway of chorismate metabolism
- H2O + GTP -> Formate + H+ + 7,8-Dihydroneopterin 3'-triphosphate in the cytosol. GTP 7,8-8,9-dihydrolase (EC 3.5.4.16), no gene assigned.

Sulfur metabolism
- H2O + 3-phosphoadenylylsulfate -> Phosphate + H+ + APS in the cytosol. 3'-Phospho-5'-adenylyl sulfate 3'(2')-phosphohydrolase (EC 3.1.3.7), no gene assigned.
- H2O + O2 + S -> H+ + Sulfite in the cytosol. Sulfur:oxygen oxidoreductase (EC 1.13.11.18), no gene assigned.

S-methyl-5-thio-alpha-D-ribose 1-phosphate degradation II
- MTTL + O-Acetyl-L-homoserine -> Acetate + L-Methionine + H+ in the cytosol. O-Acetyl-L-homoserine acetate-lyase (adding methanethiol) (EC 2.5.1.49, 4.2.99.10), no gene assigned.

Ubiquinone and other terpenoid-quinone biosynthesis
- 2-Oxoglutarate + L-Tyrosine <-> L-Glutamate + p-hydroxyphenylpyruvate in the cytosol. L-Tyrosine:2-oxoglutarate aminotransferase (EC 2.6.1.1, 2.6.1.1, 2.6.1.9, 2.6.1.5, 2.6.1.57, 2.6.1.9), no gene assigned.

beta-Alanine metabolism
- H2O + NAD + 3-Aminopropanal -> NADH + 2 H+ + beta-Alanine in the cytosol. beta-Aminopropion aldehyde:NAD+ oxidoreductase (EC 1.2.1.3), no gene assigned.

glycerol degradation V
- Phosphoenolpyruvate + Glycerone -> Pyruvate + Glycerone-phosphate in the cytosol. Phosphoenolpyruvate:glycerone phosphotransferase (EC 2.7.1.121), no gene assigned.

Carbon fixation in photosynthetic organisms
- D-fructose-6-phosphate + Glyceraldehyde3-phosphate <-> D-Xylulose5-phosphate + D-Erythrose4-phosphate in the cytosol. D-Fructose 6-phosphate:D-glyceraldehyde-3-phosphate glycolaldehyde (EC 2.2.1.1), no gene assigned.
- Sedoheptulose 1,7-bisphosphate <-> Glycerone-phosphate + D-Erythrose4-phosphate in the cytosol. Sedoheptulose 1,7-bisphosphate D-glyceraldehyde-3-phosphate-lyase (EC 4.1.2.13), no gene assigned.

Biotin metabolism
- PPi + Biotinyl-5-AMP -> ATP + H+ + BIOT in the cytosol. Biotin:CoA ligase (AMP-forming) (EC 6.2.1.11, 6.3.4.9, 6.3.4.10, 6.3.4.11, 6.3.4.15), no gene assigned.
- Biotinyl-5-AMP + Apo-[carboxylase] -> AMP + Holo-[carboxylase] in the cytosol. Biotinyl-5'-AMP:apo-[carboxylase] ligase (AMP-forming) (EC 6.3.4.9, 6.3.4.10, 6.3.4.11, 6.3.4.15), no gene assigned.

Fatty acid elongation
- CoA + 3-Oxohexanoyl-CoA -> Acetyl-CoA + Butyryl-CoA in the cytosol. Acetyl-CoA:acetyl-CoA C-acetyltransferase (EC 2.3.1.9, 2.3.1.16), no gene assigned.

Inositol phosphate metabolism
- H2O + Inositol 1-phosphate -> Phosphate + H+ + L-Inositol in the cytosol. myo-Inositol 1-phosphate phosphahydrolase (EC 3.1.3.25), no gene assigned.
- H2O + Inositol 4-phosphate -> Phosphate + H+ + L-Inositol in the cytosol. myo-Inositol 4-phosphate phosphahydrolase (EC 3.1.3.25), no gene assigned.

sedoheptulose bisphosphate bypass
- ATP + Sedoheptulose7-phosphate -> ADP + Sedoheptulose 1,7-bisphosphate in the cytosol. ATP:Sedoheptulose 7-phosphate 1-phosphotransferase (EC 2.7.1.11), no gene assigned.

Benzoate degradation
- NADPH + H+ + Acetoacetyl-CoA -> NADP + (S)-3-Hydroxybutyryl-CoA in the cytosol. (S)-3-Hydroxybutanoyl-CoA:NADP+ oxidoreductase (EC 1.1.1.157), no gene assigned.
- H+ + 4-Carboxymuconolactone <-> CO2 + 3-oxoadipate-enol-lactone in the cytosol. 4-Carboxymuconolactone carboxy-lyase (EC 4.1.1.44), no gene assigned.

L-lysine biosynthesis I
- Pyruvate + L-Aspartate4-semialdehyde -> 2 H2O + H+ + Dihydrodipicolinate in the cytosol. L-Aspartate-4-semialdehyde hydro-lyase (adding pyruvate and (EC 4.2.1.52), no gene assigned.

C5-Branched dibasic acid metabolism
- Succinyl-CoA + Itaconate <-> Succinate + Itaconyl-CoA in the cytosol. Succinyl-CoA:citramalate CoA-transferase (EC 2.8.3.7), no gene assigned.

Ascorbate and aldarate metabolism
- 2 H2O + NAD + Glucurone -> NADH + 3 H+ + D-Glucarate in the cytosol. D-Glucuronolactone:NAD+ oxidoreductase (EC 1.2.1.3), no gene assigned.

Aminobenzoate degradation
- H2O + 4-Nitrophenyl phosphate -> Phosphate + H+ + PNP in the cytosol. 4-Nitrophenyl phosphate phosphohydrolase (EC 3.1.3.1, 3.1.3.2, 3.1.3.41), no gene assigned.
- 2 H2O + Cyanobenzene <-> NH3 + Benzoate in the cytosol. Nitrile aminohydrolase (EC 3.5.5.1), no gene assigned.

methylglyoxal degradation VI
- NADH + H+ + D-Lactaldehyde -> NAD + (R)-1,2-Propanediol in the cytosol. (R)-Propane-1,2-diol:NAD+ oxidoreductase (EC 1.1.1.77), no gene assigned.

Lysine degradation
- H2O + NAD + 4-Trimethylammoniobutanal -> NADH + 2 H+ + gamma-butyrobetaine in the cytosol. 4-Trimethylammoniobutanal:NAD+ 1-oxidoreductase (EC 1.2.1.3, 1.2.1.47), no gene assigned.
- Glycine + 4-Trimethylammoniobutanal <-> 3-Hydroxy-N6,N6,N6-trimethyl-L-lysine in the cytosol. 5,10-Methylenetetrahydrofolate:glycine hydroxymethyltransferase (EC 2.1.2.1, 4.1.2.-), no gene assigned.

D-Arginine and D-ornithine metabolism
- H2O + NADP + 2,4-Diaminopentanoate <-> NADPH + NH3 + H+ + 2-Amino-4-oxopentanoate in the cytosol. D-threo-2,4-diaminopentanoate:NADP+ oxidoreductase(phosphorylating) (EC 1.2.1.12, 1.4.1.12), no gene assigned.

enterobacterial common antigen biosynthesis
- 2-Oxoglutarate + dTDP-4-amino-4,6-dideoxy-D-galactose -> L-Glutamate + dTDP-4-oxo-6-deoxy-D-glucose in the cytosol. dTDP-4-amino-4,6-dideoxy-D-galactose:2-oxoglutarate aminotransferase (EC 2.6.1.59, 2.6.1.33), no gene assigned.

lactose degradation II
- H2O + 3-Ketolactose -> beta-D-Glucose + 3-Keto-beta-D-galactose in the cytosol. 3-Ketolactose galactohydrolase (EC 3.2.1.23), no gene assigned.

Phenylpropanoid biosynthesis
- H2O + beta-D-Glucosyl-2-coumarinate -> D-Glucose + 2-Coumarinate in the cytosol. beta-D-Glucosyl-2-coumarinate glucohydrolase (EC 3.2.1.21), no gene assigned.

Chlorocyclohexane and chlorobenzene degradation
- H2O + Chloroacetic acid <-> H+ + Cl- + Glycolate in the cytosol. Chloroacetic acid halidohydrolase (EC 3.8.1.2, 3.8.1.3), no gene assigned.

acetyl-CoA fermentation to butanoate II
- NADPH + H+ + Acetoacetyl-CoA -> NADP + 3-Hydroxybutanoyl-CoA in the cytosol. (S)-3-Hydroxybutanoyl-CoA:NADP+ oxidoreductase (EC 1.1.1.157), no gene assigned.

Butirosin and neomycin biosynthesis
- NADH + FMN + H+ -> NAD + FMNH2 in the cytosol. FMNH2:NAD+ oxidoreductase (EC 1.5.1.29), no gene assigned.

Limonene and pinene degradation
- H2O + NAD + Perillaldehyde -> NADH + 2 H+ + Perillic acid in the cytosol. Aldehyde:NAD+ oxidoreductase (EC 1.2.1.3), no gene assigned.

Biosynthesis of ansamycins
- ribose-5-phosphate + Aminofructose 6-phosphate -> Sedoheptulose7-phosphate + Iminoerythrose 4-phosphate in the cytosol. sedoheptulose-7-phosphate:D-glyceraldehyde-3-phosphate (EC 2.2.1.1), no gene assigned.

Naphthalene degradation
- NADH + H+ + 1-Naphthaldehyde -> NAD + 1-Naphthalenemethanol in the cytosol. alcohol:NAD+ oxidoreductase (EC 1.1.1.1), no gene assigned.
- NADH + H+ + 2-Naphthaldehyde -> NAD + (2-Naphthyl)methanol in the cytosol. alcohol:NAD+ oxidoreductase (EC 1.1.1.1), no gene assigned.

Metabolism of xenobiotics by cytochrome P450
- NADP + 1,2-Dihydronaphthalene-1,2-diol -> NADPH + H+ + 1,2-Naphthalenediol in the cytosol. 1,2-Dihydronaphthalene-1,2-diol dehydrogenase (EC 1.3.1.20), no gene assigned.

adenosylcobalamin biosynthesis II (aerobic)
- S-Adenosyl-homocysteine + H+ + Precorrin 2 -> S-Adenosyl-L-methionine + Precorrin 1 in the cytosol. S-adenosyl-L-methionine:precorrin-1 C-methyltransferase (EC 2.1.1.107), no gene assigned.
- S-Adenosyl-homocysteine + H+ + Precorrin 1 -> S-Adenosyl-L-methionine + UroporphyrinogenIII in the cytosol. S-adenosyl-L-methionine:uroporphyrinogen-III C-methyltransferase (EC 2.1.1.107), no gene assigned.

long-chain fatty acid activation
- ATP + CoA + H+ + Myristic acid -> PPi + AMP + Myristoyl-CoA in the cytosol. fatty-acid--CoA ligase (tetradecanoate) (EC 6.2.1.3), no gene assigned.

N-Glycan biosynthesis
- GDP-mannose + Dolichyl phosphate <-> GDP + Dolichyl phosphate D-mannose in the cytosol. GDPmannose:dolichyl-phosphate O-beta-D-mannosyltransferase (EC 2.4.1.83), no gene assigned.

S-adenosyl-L-methionine cycle I
- S-Ribosylhomocysteine -> Homocysteine + 4-5-dihydroxy-2-3-pentanedione in the cytosol. S-(5-deoxy-D-ribos-5-yl)-L-homocysteine homocysteine-lyase (EC 4.4.1.21), no gene assigned.

Ether lipid metabolism
- Acyl-CoA + 1-Alkyl-sn-glycero-3-phosphate -> CoA + 2-Acyl-1-alkyl-sn-glycero-3-phosphate in the cytosol. Acetyl-CoA:1-alkyl-sn-glycero-3-phosphate 2-O-acetyltransferase (EC 2.3.1.51), no gene assigned.

Glycosphingolipid biosynthesis - ganglio series
- H2O + GM2 -> N-Acetyl-D-chondrosamine + GM3 in the cytosol. N-Acetyl-D-galactosaminyl-(N-acetylneuraminyl)-D-galactosyl-D- (EC 3.2.1.52), no gene assigned.

UREA CYCLE
- 2 ATP + NH3 + H2CO3 -> 2 ADP + Phosphate + H+ + Carbamoylphosphate in the cytosol. rxn07456 (EC 6.3.5.5), no gene assigned.

vancomycin resistance I
- H2O + Ala-Ala <-> 2 D-Alanine in the cytosol. D-Ala-D-Ala dipeptidase (EC 3.4.13.22, 3.4.17.14), no gene assigned.

Biosynthesis of unsaturated fatty acids
- NADPH + H+ + 3-Oxostearoyl-CoA -> NADP + 3-Hydroxystearoyl-CoA in the cytosol. rxn07573 (EC 1.1.1.-), no gene assigned.

Styrene degradation
- NH3 + PACT -> 2 H2O + H+ + Benzyl cyanide in the cytosol. phenylacetonitrile aminohydrolase (EC 3.5.5.1), no gene assigned.

superpathway of fatty acid biosynthesis II (plant)
- NADH + H+ + (2E)-Hexadecenoyl-[acp] -> NAD + Palmitoyl-ACP in the cytosol. enoyl-[acyl-carrier-protein] reductase (NADH) (n-C16:0) (EC 1.3.1.9), no gene assigned.

superpathway of branched chain amino acid biosynthesis
- NADPH + H+ + 2-Aceto-2-hydroxybutanoate -> NADP + 2,3-Dihydroxy-3-methylvalerate in the cytosol. ketol-acid reductoisomerase (2-Acetolactate) (EC 1.1.1.86), no gene assigned.

1,5-anhydrofructose degradation
- NADPH + H+ + 1,5-Anhydro-D-fructose -> NADP + 1,5-Anhydro-D-mannitol in the cytosol. 1,5-anhydro-D-mannitol:NADP+ oxidoreductase (EC 1.1.1.292), no gene assigned.

sulfide oxidation III (persulfide dioxygenase)
- H2O + O2 + S-Sulfanylglutathione -> GSH + Sulfite in the cytosol. S-sulfanylglutathione:oxygen oxidoreductase (EC 1.13.11.18), no gene assigned.

ketogluconate metabolism
- NADP + L-Sorbosonate <-> NADPH + H+ + 2,5-diketo-D-gluconate in the cytosol. 2-dehydro-L-idonate:NADP+ 5-oxidoreductase (EC 1.1.1.274), no gene assigned.

Polyketide sugar unit biosynthesis
- NADPH + H+ + dTDP-3,4-dioxo-2,6-dideoxy-D-glucose <-> NADP + dTDP-4-oxo-2,6-dideoxy-D-glucose in the cytosol. dTDP-4-oxo-2,6-dideoxy-D-glucose:NADP+ 3-oxidoreductase (EC 1.1.1.-), no gene assigned.

ATP biosynthesis
- ADP [cytosol] + Phosphate [cytosol] + 4 H+ [extracellularC] -> H2O [cytosol] + ATP [cytosol] + 3 H+ [cytosol]. ATP synthase (four protons for one ATP) (periplasm) (EC 3.6.3.14, 7.1.2.2), no gene assigned.

L-leucine degradation I
- ADP + Phosphate + Isovaleryl-CoA -> ATP + CoA + Isovaleric acid in the cytosol. 4-Methyl-2-oxopentanoate:NAD+ oxidoreductase (EC 1.2.1.25), no gene assigned.